MapMan bin: Protein biosynthesis > ribosome biogenesis > large ribosomal subunit (LSU) > LSU proteome > component RPL30
Species: Hordeum vulgare
Database: MapMan bin assignment (PLAZA 5.0)
Identifier: 17.1.2.1.31
Parent bin: Protein biosynthesis > ribosome biogenesis > large ribosomal subunit (LSU) > LSU proteome

Genes assigned to this bin (3):
- Horvu_MOREX_1H01G438200
- Horvu_MOREX_3H01G252200
- Horvu_MOREX_7H01G661400
